DTTP biosynthesis in Bombilactobacillus apium

Class: Pyrimidine metabolism. Proteins placed by automatic annotation (unreviewed entries).

Member: thymidylate synthase (EC 2.1.1.45). Genes: thyA (HU830_00875, A0A850QYK7)
  dUMP + (6R)-5,10-methylene-5,6,7,8-tetrahydrofolate = 7,8-dihydrofolate + dTMP [RHEA:12104]
